Organism: Trochodendron aralioides
Source: MapMan bin assignment (PLAZA 5.0)

Genes assigned to this bin (2):
- TAR626G0320
- TAR624G0284

MapMan bin: Protein modification > glycosylation > N-linked glycosylation > oligosaccharyl transferase (OST) complex > component OST3/6
Identifier: 18.1.1.5.3
Parent bin: Protein modification > glycosylation > N-linked glycosylation > oligosaccharyl transferase (OST) complex
